Organism: Advenella incenata. Proteins placed by automatic annotation (unreviewed entries).

Sub-pathway: glutathione from L-cysteine and L-glutamate
Step 1 of 2: glutamate--cysteine ligase (EC 6.3.2.2). Genes: gshA (EV681_1111, A0A4Q7VST8)
  L-cysteine + L-glutamate + ATP = gamma-L-glutamyl-L-cysteine + ADP + phosphate + H(+) [RHEA:13285]
Step 2 of 2: glutathione synthase (EC 6.3.2.3). Genes: gshB (EV681_2241, A0A4Q7VUV5)
  gamma-L-glutamyl-L-cysteine + glycine + ATP = glutathione + ADP + phosphate + H(+) [RHEA:13557]

Pathway: glutathione biosynthesis (sulfur metabolism) in Advenella incenata.
